One subsystem of KBase model GCF_000013165.1, a genome-scale metabolic model of Ehrlichia sennetsu str. Miyayama: 7 reactions.
The model file names no subsystems; reactions are grouped by the subsystem or pathway that their identifiers have in BiGG, VMH, KEGG or MetaCyc, so a group may be only a fragment of its pathway.

- Acetyl-CoA + Propionyl-CoA -> CoA + 2-Methylacetoacetyl-CoA in the cytosol. acetyl-CoA:propanoyl-CoA 2-C-acetyltransferase (EC 2.3.1.16, 2.3.1.9), no gene assigned.
- NADH + H+ + 2-Methylacetoacetyl-CoA -> NAD + 2-methyl-3-hydroxy-butyryl-CoA in the cytosol. (2S,3S)-3-hydroxy-2-methylbutanoyl-CoA:NAD+ oxidoreductase (EC 1.1.1.178, 1.1.1.35), no gene assigned.
- 2-methyl-3-hydroxy-butyryl-CoA -> H2O + Tiglyl-CoA in the cytosol. (2S,3S)-3-Hydroxy-2-methylbutanoyl-CoA hydro-liase (EC 4.2.1.17), no gene assigned.
- NADH + NH3 + H+ + 4MOP -> H2O + NAD + L-Leucine in the cytosol. L-leucine:NAD+ oxidoreductase(deaminating) (EC 1.4.1.9), no gene assigned.
- HMG-CoA -> H2O + 3-Methylglutaconyl-CoA in the cytosol. (S)-3-Hydroxy-3-methylglutaryl-CoA hydro-lyase (trans-3-methylglutaconyl-CoA-forming) (EC 4.2.1.18), no gene assigned.
- ADP + Phosphate + H+ + 3-Methylglutaconyl-CoA -> ATP + H2CO3 + Dimethylacryloyl-CoA in the cytosol. 3-Methylcrotonoyl-CoA:carbon-dioxide ligase (ADP-forming) (EC 6.4.1.4), no gene assigned.
- NADH + NH3 + H+ + 3-Methyl-2-oxobutanoate -> H2O + NAD + L-Valine in the cytosol. L-Valine:NAD+ oxidoreductase(deaminating) (EC 1.4.1.-, 1.4.1.23, 1.4.1.9), no gene assigned.

Subsystem: Valine, leucine and isoleucine degradation